4-aminobutanoate degradation in Vespula pensylvanica

Class: Amino-acid degradation. Proteins placed by automatic annotation (unreviewed entries).

Member: succinate-semialdehyde dehydrogenase (NAD(+)) (EC 1.2.1.24); succinate-semialdehyde dehydrogenase [NAD(P)(+)] (EC 1.2.1.16). Genes: H0235_000566 (A0A834PEH5)
  succinate semialdehyde + NAD(+) + H2O = succinate + NADH + 2 H(+) [RHEA:13217]
